Organism: Phaeodactylibacter luteus. Proteins placed by automatic annotation (unreviewed entries).

Sub-pathway: IMP from hypoxanthine
Step 1 of 1: hypoxanthine phosphoribosyltransferase (EC 2.4.2.8). Genes: hpt (FRY97_05755, A0A5C6RW28)
  GMP + diphosphate = guanine + 5-phospho-alpha-D-ribose 1-diphosphate [RHEA:25424]
  IMP + diphosphate = hypoxanthine + 5-phospho-alpha-D-ribose 1-diphosphate [RHEA:17973]

Pathway: IMP biosynthesis via salvage pathway (purine metabolism) in Phaeodactylibacter luteus.
